Carbohydrate-active enzymes of one genome, by CAZy family (locus or protein name [GenBank protein]).
Glycoside Hydrolases (GH) in 80 proteins; GlycosylTransferases (GT) in 76 proteins; Polysaccharide Lyases (PL) in 6 proteins; Carbohydrate Esterases (CE) in 12 proteins; Carbohydrate-Binding Modules (CBM) in 28 proteins

GH1
  DK921_00865 (LacG) [AWV78683.1]
  DK921_10110 [AWV80438.1]
  DK921_08280 [AWV80089.1]
  DK921_19600 [AWV82300.1]
  DK921_14995 [AWV81375.1]
  DK921_15010 [AWV81378.1]
  DK921_16640 [AWV81687.1]
GH3
  DK921_18210 [AWV81971.1]
  DK921_16685 [AWV81696.1]
GH4
  DK921_09035 [AWV80234.1]
  DK921_12870 [AWV80976.1]
GH5
  DK921_10525 [AWV80520.1]
  DK921_14225 (fragment) [AWV81226.1]
  DK921_10520 [AWV80519.1]
  DK921_10990 [AWV80613.1]
  DK921_10960 [AWV80607.1]
GH5+CBM13+CBM13
  DK921_09910 [AWV80402.1]
GH5+CBM65
  DK921_12655 [AWV80935.1]
GH9
  DK921_10985 [AWV80612.1]
GH9+CBM3
  DK921_10965 [AWV80608.1]
  DK921_10980 [AWV80611.1]
GH10
  DK921_20140 [AWV82403.1]
  DK921_19825 [AWV82345.1]
GH13
  DK921_02255 [AWV78950.1]
GH13+CBM25
  DK921_20050 [AWV82385.1]
GH13+CBM25+CBM25+CBM25
  DK921_19500 [AWV82280.1]
GH15
  DK921_01645 [AWV78832.1]
GH16
  DK921_01660 [AWV78835.1]
GH18
  DK921_14260 [AWV81233.1]
GH23
  DK921_02300 [AWV78959.1]
  DK921_16560 [AWV81671.1]
GH24
  DK921_20315 [AWV82438.1]
GH25
  DK921_02650 [AWV79015.1]
  DK921_06380 [AWV79730.1]
  DK921_16515 [AWV81664.1]
  DK921_09140 [AWV80255.1]
GH26
  DK921_02975 [AWV79075.1]
  DK921_09060 [AWV80239.1]
  DK921_09070 [AWV80241.1]
  DK921_08015 [AWV80038.1]
  DK921_09065 [AWV80240.1]
GH28
  DK921_11535 [AWV80720.1]
  DK921_08130 [AWV80060.1]
GH30+CBM13
  DK921_20150 [AWV82405.1]
  DK921_20155 [AWV82406.1]
GH31
  DK921_16635 [AWV81686.1]
GH31+CBM26+CBM26
  DK921_04490 [AWV79366.1]
  DK921_01225 [AWV78754.1]
GH32
  DK921_06900 [AWV79827.1]
  DK921_08485 [AWV80128.1]
GH32+CBM38+GH32+CBM38+CBM66
  DK921_14725 [AWV81323.1]
GH35
  DK921_03180 [AWV79115.1]
GH39
  DK921_20145 [AWV82404.1]
GH43
  DK921_14400 [AWV81259.1]
GH43+CBM13
  DK921_09260 [AWV80279.1]
GH43+CBM6
  DK921_20135 [AWV82402.1]
GH43+CBM6+CBM13
  DK921_20160 [AWV82407.1]
GH43+CBM91
  DK921_20130 [AWV82401.1]
  DK921_12740 [AWV80952.1]
GH44
  DK921_10975 [AWV80610.1]
GH48
  DK921_10955 [AWV80606.1]
GH51
  DK921_12820 [AWV80967.1]
GH53
  DK921_02905 [AWV79063.1]
GH57
  DK921_03665 [AWV79211.1]
GH65
  DK921_02260 [AWV78951.1]
GH68
  DK921_06895 [AWV79826.1]
  DK921_06905 [AWV79828.1]
GH73
  DK921_04135 [AWV79297.1]
GH74
  DK921_10995 [AWV80614.1]
GH105
  DK921_08150 [AWV80064.1]
GH113
  DK921_03635 [AWV79205.1]
GH166
  DK921_10075 [AWV80431.1]
GH171
  DK921_18225 [AWV81974.1]
GH190
  DK921_13795 [AWV81152.1]
GHnc
  DK921_16450 [AWV81652.1]
GT1
  DK921_05705 [AWV79602.1]
  DK921_02110 [AWV78924.1]
  DK921_05755 [AWV79612.1]
  DK921_19780 [AWV82336.1]
GT2
  DK921_02865 [AWV79055.1]
  DK921_04020 [AWV79275.1]
  DK921_00340 [AWV78580.1]
  DK921_04885 [AWV79444.1]
  DK921_04035 [AWV79278.1]
  DK921_04890 [AWV79445.1]
  DK921_03695 [AWV79217.1]
  DK921_03145 [AWV79108.1]
  DK921_04875 [AWV79442.1]
  DK921_04880 [AWV79443.1]
  DK921_04025 [AWV79276.1]
  DK921_04140 [AWV79298.1]
  DK921_07315 [AWV79907.1]
  DK921_03150 [AWV79109.1]
  DK921_04195 [AWV79309.1]
  DK921_04870 [AWV79441.1]
  DK921_04895 [AWV79446.1]
  DK921_02815 [AWV79045.1]
  DK921_04155 [AWV79301.1]
  DK921_04030 [AWV79277.1]
  DK921_04160 [AWV79302.1]
  DK921_04005 [AWV79272.1]
  DK921_14235 [AWV81228.1]
  DK921_02810 [AWV82196.1]
  DK921_10370 [AWV80489.1]
  DK921_14610 [AWV81301.1]
  DK921_13475 [AWV81090.1]
  DK921_07500 [AWV79943.1]
  DK921_18270 [AWV81983.1]
  DK921_14595 [AWV81298.1]
  DK921_11655 [AWV80743.1]
  DK921_03715 [AWV82199.1]
  DK921_07690 [AWV79979.1]
GT2+GTnc
  DK921_04125 [AWV79295.1]
GT4
  DK921_01125 [AWV78735.1]
  DK921_03710 [AWV79220.1]
  DK921_00345 [AWV78581.1]
  DK921_00610 [AWV78633.1]
  DK921_00430 [AWV78598.1]
  DK921_00425 [AWV78597.1]
  DK921_00400 [AWV78592.1]
  DK921_00330 [AWV78578.1]
  DK921_04190 [AWV79308.1]
  DK921_03080 [AWV79095.1]
  DK921_00440 [AWV78600.1]
  DK921_00335 [AWV78579.1]
  DK921_01145 [AWV78739.1]
  DK921_11990 [AWV80809.1]
  DK921_16795 [AWV81715.1]
  DK921_13460 [AWV81087.1]
  DK921_10065 [AWV80429.1]
GT5
  DK921_04555 [AWV79379.1]
GT26
  DK921_04170 [AWV79304.1]
GT28
  DK921_04595 [AWV79387.1]
  DK921_01195 [AWV78749.1]
GT35
  DK921_10685 [AWV80552.1]
  DK921_07450 [AWV79933.1]
GT51
  DK921_04250 [AWV79320.1]
  DK921_19940 [AWV82367.1]
GT84+GH189+GH94
  DK921_09420 [AWV80311.1]
GT119
  DK921_05120 (FtsW) [AWV79489.1]
  DK921_15790 [AWV81528.1]
  DK921_08885 [AWV80206.1]
GT121
  DK921_04165 [AWV79303.1]
  DK921_13550 [AWV81105.1]
GTnc
  DK921_04015 [AWV79274.1]
  DK921_04040 [AWV79279.1]
  DK921_00355 [AWV78583.1]
  DK921_04130 [AWV79296.1]
  DK921_04820 (PseG) [AWV79431.1]
  DK921_07695 [AWV79980.1]
PL1
  DK921_10415 [AWV80498.1]
PL9
  DK921_05900 [AWV79640.1]
  DK921_13070 [AWV81016.1]
  DK921_19840 [AWV82348.1]
  DK921_10455 [AWV80506.1]
  DK921_09245 (fragment) [AWV80276.1]
CE2
  DK921_09055 [AWV80238.1]
CE4
  DK921_03755 [AWV79228.1]
  DK921_00600 [AWV78631.1]
  DK921_03820 (PdaB) [AWV79241.1]
  DK921_00640 (PdaA) [AWV78639.1]
  DK921_13120 [AWV81026.1]
  DK921_17605 [AWV81862.1]
  DK921_16875 [AWV81731.1]
  DK921_15245 [AWV81422.1]
CE8
  DK921_13140 [AWV81030.1]
CE9
  DK921_18240 (NagA) [AWV81977.1]
CEnc+CBM13
  DK921_19915 [AWV82362.1]
CBM3
  DK921_10950 [AWV80605.1]
CBM4+GH9
  DK921_09180 [AWV80263.1]
CBM20
  DK921_04550 [AWV79378.1]
CBM21+CBM21
  DK921_20205 [AWV82416.1]
CBM48+GH13
  DK921_02290 (PulA) [AWV78957.1]
CBM50
  DK921_01165 [AWV78743.1]
CBM50+CBM50
  DK921_15890 [AWV81546.1]
CBM50+CBM50+GH18
  DK921_01955 [AWV78894.1]
CBM56
  DK921_09965 [AWV80413.1]

This is Clostridium acetobutylicum LJ4.